Organism: Oryza sativa ssp. japonica
Source: MapMan bin assignment (PLAZA 5.0)

Genes assigned to this bin (1):
- LOC4342996 (spermidine synthase 1-like)

MapMan bin: Polyamine metabolism > spermidine biosynthesis > spermidine synthase
Identifier: 8.2.2
Parent bin: Polyamine metabolism > spermidine biosynthesis
